# Selenocompound metabolism - Microbacterium sediminis
KEGG pathway msed00450
Organism: Microbacterium sediminis (Prokaryotes > Bacteria > Actinomycetota > Microbacterium)
Genes are placed on KEGG's reference pathway by orthology. The organism may not use every step.
Class: Metabolism > Metabolism of other amino acids

## Reactions
L-Selenocysteine => L-Alanine + Hydrogen selenide. L-Selenocysteine + Reduced acceptor <=> Hydrogen selenide + L-Alanine + Acceptor (R03599, EC 4.4.1.16). Catalysed by cysteine desulfurase / selenocysteine lyase: sufS (E3O41_06220).
L-Selenocystathionine => Selenohomocysteine. L-Selenocystathionine + H2O <=> Selenohomocysteine + Ammonia + Pyruvate (R04941, EC 4.4.1.13). Catalysed by cysteine-S-conjugate beta-lyase: E3O41_00160, E3O41_08765.
Selenohomocysteine => L-Selenomethionine. Selenohomocysteine + 5-Methyltetrahydropteroyltri-L-glutamate <=> L-Selenomethionine + Tetrahydropteroyltri-L-glutamate (R09365, EC 2.1.1.14). Catalysed by 5-methyltetrahydropteroyltriglutamate--homocysteine methyltransferase: E3O41_12750.
L-Selenomethionine => Selenomethionyl-tRNA(Met). ATP + L-Selenomethionine + tRNA(Met) <=> AMP + Diphosphate + Selenomethionyl-tRNA(Met) (R04773, EC 6.1.1.10). Catalysed by methionyl-tRNA synthetase: E3O41_04540.
Selenate => Selenite. Selenite + H2O + Ferricytochrome c <=> Selenate + Ferrocytochrome c (R07229, EC 1.97.1.9). Catalysed by putative selenate reductase molybdopterin-binding subunit: E3O41_10090.
Selenite => Hydrogen selenide. Hydrogen selenide + 3 NADP+ + 3 H2O <=> Selenite + 3 NADPH + 5 H+ (R03596, EC 1.8.1.9). Catalysed by thioredoxin reductase (NADPH): trxB (E3O41_13205).
Methylselenic acid => Methaneselenol. 2 NADPH + 2 H+ + Methylselenic acid <=> 2 NADP+ + 2 H2O + Methaneselenol (R09372, EC 1.8.1.9). Catalysed by thioredoxin reductase (NADPH): trxB.
